# Phosphatidylinositol signaling system - Phragmites australis (common reed)
KEGG pathway paua04070
Organism: Phragmites australis (common reed) (Eukaryotes > Plants > Monocots > Grass family)
Genes are placed on KEGG's reference pathway by orthology. The organism may not use every step.
Class: Environmental Information Processing > Signal transduction

Reactions
1D-myo-Inositol 3-phosphate => myo-Inositol. 1D-myo-Inositol 3-phosphate + H2O <=> myo-Inositol + Orthophosphate (R01187, EC 3.1.3.25). Catalysed by myo-inositol-1(or 4)-monophosphatase: 133922601; inositol-phosphate phosphatase / L-galactose 1-phosphate phosphatase: 133912831; inositol-phosphate phosphatase / L-galactose 1-phosphate phosphatase / histidinol-phosphatase: 133931074.
myo-Inositol + CDP-diacylglycerol => 1-Phosphatidyl-D-myo-inositol. CDP-diacylglycerol + myo-Inositol <=> CMP + 1-Phosphatidyl-D-myo-inositol (R01802, EC 2.7.8.11). Catalysed by CDP-diacylglycerol--inositol 3-phosphatidyltransferase: 133888996, 133924115.
1-Phosphatidyl-D-myo-inositol => 1,2-Diacyl-sn-glycerol + Inositol 1-phosphate. 1-Phosphatidyl-D-myo-inositol + H2O <=> Inositol 1-phosphate + 1,2-Diacyl-sn-glycerol (R03332, EC 3.1.4.11). Catalysed by phosphatidylinositol phospholipase C, delta: 133885736, 133892740, 133905008, 133906268, 133916332, 133928377.
Inositol 1-phosphate => myo-Inositol. Inositol 1-phosphate + H2O <=> myo-Inositol + Orthophosphate (R01185, EC 3.1.3.25). Catalysed by myo-inositol-1(or 4)-monophosphatase: 133922601; inositol-phosphate phosphatase / L-galactose 1-phosphate phosphatase: 133912831; inositol-phosphate phosphatase / L-galactose 1-phosphate phosphatase / histidinol-phosphatase: 133931074.
1,2-Diacyl-sn-glycerol => Phosphatidate. ATP + 1,2-Diacyl-sn-glycerol <=> ADP + Phosphatidate (R02240, EC 2.7.1.107). Catalysed by diacylglycerol kinase (ATP): 133887954, 133895822, 133899401, 133904891, 133905021, 133906180, 133906354, 133912717, 133915927, 133919957, 133921050, 133922083, 133925065.
Phosphatidate => CDP-diacylglycerol. CTP + Phosphatidate <=> Diphosphate + CDP-diacylglycerol (R01799, EC 2.7.7.41). Catalysed by phosphatidate cytidylyltransferase: 133896590, 133908780, 133918284, 133921187, 133922755.
1-Phosphatidyl-D-myo-inositol => 1-Phosphatidyl-1D-myo-inositol 4-phosphate. ATP + 1-Phosphatidyl-D-myo-inositol <=> ADP + 1-Phosphatidyl-1D-myo-inositol 4-phosphate (R03361, EC 2.7.1.67). Catalysed by phosphatidylinositol 4-kinase A: 133913146, 133915607; phosphatidylinositol 4-kinase B: 133886800, 133900639.
1-Phosphatidyl-1D-myo-inositol 4-phosphate => 1-Phosphatidyl-D-myo-inositol 4,5-bisphosphate. ATP + 1-Phosphatidyl-1D-myo-inositol 4-phosphate <=> ADP + 1-Phosphatidyl-D-myo-inositol 4,5-bisphosphate (R03469, EC 2.7.1.68). Catalysed by 1-phosphatidylinositol-4-phosphate 5-kinase: 133891579, 133893408, 133900532, 133905104, 133906357, 133912101, 133912536, 133913106, 133913125, 133915630, 133915645, 133916077, 133916480, 133920137, 133920883.
1-Phosphatidyl-D-myo-inositol 4,5-bisphosphate => D-myo-Inositol 1,4,5-trisphosphate + 1,2-Diacyl-sn-glycerol. 1-Phosphatidyl-D-myo-inositol 4,5-bisphosphate + H2O <=> D-myo-Inositol 1,4,5-trisphosphate + 1,2-Diacyl-sn-glycerol (R03435, EC 3.1.4.11). Catalysed by phosphatidylinositol phospholipase C, delta: 133885736, 133892740, 133905008, 133906268, 133916332, 133928377.
1D-myo-Inositol 1,4-bisphosphate => myo-Inositol 4-phosphate. 1D-myo-Inositol 1,3,4-trisphosphate + H2O <=> D-myo-Inositol 3,4-bisphosphate + Orthophosphate (R03427, EC 3.1.3.57). Catalysed by 3'(2'), 5'-bisphosphate nucleotidase / inositol polyphosphate 1-phosphatase: 133904845.
myo-Inositol 4-phosphate => myo-Inositol. myo-Inositol 4-phosphate + H2O <=> myo-Inositol + Orthophosphate (R01186, EC 3.1.3.25). Catalysed by myo-inositol-1(or 4)-monophosphatase: 133922601; inositol-phosphate phosphatase / L-galactose 1-phosphate phosphatase: 133912831; inositol-phosphate phosphatase / L-galactose 1-phosphate phosphatase / histidinol-phosphatase: 133931074.
1D-myo-Inositol 1,3,4-trisphosphate => D-myo-Inositol 3,4-bisphosphate. 1D-myo-Inositol 1,4-bisphosphate + H2O <=> myo-Inositol 4-phosphate + Orthophosphate (R03393, EC 3.1.3.57). Catalysed by 3'(2'), 5'-bisphosphate nucleotidase / inositol polyphosphate 1-phosphatase: 133904845.
1D-myo-Inositol 1,3,4-trisphosphate => 1D-myo-Inositol 1,3,4,6-tetrakisphosphate. ATP + 1D-myo-Inositol 1,3,4-trisphosphate <=> ADP + 1D-myo-Inositol 1,3,4,6-tetrakisphosphate (R03429, EC 2.7.1.159). Catalysed by inositol-1,3,4-trisphosphate 5/6-kinase / inositol-tetrakisphosphate 1-kinase: 133903031, 133903379, 133907550, 133907641, 133911962, 133913206, 133915540, 133918914.
1D-myo-Inositol 1,3,4,5,6-pentakisphosphate => Phytic acid. Phytic acid + ADP <=> 1D-myo-Inositol 1,3,4,5,6-pentakisphosphate + ATP (R05202, EC 2.7.1.158). Catalysed by inositol-pentakisphosphate 2-kinase: 133925169.
Phytic acid => 1-Diphosinositol pentakisphosphate. ATP + Phytic acid <=> ADP + 1-Diphosinositol pentakisphosphate (R05799, EC 2.7.4.24). Catalysed by inositol-hexakisphosphate/diphosphoinositol-pentakisphosphate 1-kinase: 133908875, 133913058, 133915693.
5-PP-InsP5 => 1D-myo-Inositol 1,5-bis(diphosphate) 2,3,4,6-tetrakisphosphate. ATP + 5-PP-InsP5 <=> ADP + 1D-myo-Inositol 1,5-bis(diphosphate) 2,3,4,6-tetrakisphosphate (R08964, EC 2.7.4.24). Catalysed by inositol-hexakisphosphate/diphosphoinositol-pentakisphosphate 1-kinase: 133908875, 133913058, 133915693.
1-Phosphatidyl-1D-myo-inositol 3-phosphate => 1-Phosphatidyl-D-myo-inositol. 1-Phosphatidyl-1D-myo-inositol 3-phosphate + H2O <=> 1-Phosphatidyl-D-myo-inositol + Orthophosphate (R03363, EC 3.1.3.67). Catalysed by phosphatidylinositol-3,4,5-trisphosphate 3-phosphatase and dual-specificity protein phosphatase PTEN: 133912859, 133915861.
1-Phosphatidyl-D-myo-inositol => 1-Phosphatidyl-1D-myo-inositol 3-phosphate. ATP + 1-Phosphatidyl-D-myo-inositol <=> ADP + 1-Phosphatidyl-1D-myo-inositol 3-phosphate (R03362, EC 2.7.1.137). Catalysed by phosphatidylinositol 3-kinase: 133895481, 133898861.
1-Phosphatidyl-1D-myo-inositol 3-phosphate => 1-Phosphatidyl-1D-myo-inositol 3,5-bisphosphate. ATP + 1-Phosphatidyl-1D-myo-inositol 3-phosphate <=> ADP + 1-Phosphatidyl-1D-myo-inositol 3,5-bisphosphate (R05802, EC 2.7.1.150). Catalysed by 1-phosphatidylinositol-3-phosphate 5-kinase: 133895430, 133895479, 133896158, 133897924, 133898872, 133899109, 133912651, 133925341, 133925458, 133926633, 133930497.
1-Phosphatidyl-1D-myo-inositol 3,5-bisphosphate => 1-Phosphatidyl-1D-myo-inositol 5-phosphate. 1-Phosphatidyl-1D-myo-inositol 3,5-bisphosphate + H2O <=> 1-Phosphatidyl-1D-myo-inositol 5-phosphate + Orthophosphate (R10928, EC 3.1.3.95). Catalysed by myotubularin-related protein 1/2: 133898485.
Phosphatidylinositol-3,4,5-trisphosphate => 1-Phosphatidyl-D-myo-inositol 4,5-bisphosphate. Phosphatidylinositol-3,4,5-trisphosphate + H2O <=> 1-Phosphatidyl-D-myo-inositol 4,5-bisphosphate + Orthophosphate (R04513, EC 3.1.3.67). Catalysed by phosphatidylinositol-3,4,5-trisphosphate 3-phosphatase and dual-specificity protein phosphatase PTEN: 133912859, 133915861.
1-Phosphatidyl-1D-myo-inositol 4-phosphate => 1,2-Diacyl-sn-glycerol + 1D-myo-Inositol 1,4-bisphosphate. 1-Phosphatidyl-1D-myo-inositol 4-phosphate + H2O <=> 1D-myo-Inositol 1,4-bisphosphate + 1,2-Diacyl-sn-glycerol (R10952, EC 3.1.4.11). Catalysed by phosphatidylinositol phospholipase C, delta: 133885736, 133892740, 133905008, 133906268, 133916332, 133928377.
1-Phosphatidyl-D-myo-inositol => 1-Phosphatidyl-1D-myo-inositol 5-phosphate. ATP + 1-Phosphatidyl-D-myo-inositol <=> ADP + 1-Phosphatidyl-1D-myo-inositol 5-phosphate (R10951, EC 2.7.1.150). Catalysed by 1-phosphatidylinositol-3-phosphate 5-kinase: 133895430, 133895479, 133896158, 133897924, 133898872, 133899109, 133912651, 133925341, 133925458, 133926633, 133930497.

Other genes on the map
133890609: calmodulin-1 [K02183]
133913282: calmodulin-like protein 4 isoform X1 [K02183]
